Organism: Luteibacter rhizovicinus. Proteins placed by automatic annotation (unreviewed entries).

Sub-pathway: L-threonine from L-aspartate
Step 2 of 5: aspartate-semialdehyde dehydrogenase (EC 1.2.1.11). Genes: asd (EC912_103235, A0A4R3YQQ1)
  L-aspartate 4-semialdehyde + phosphate + NADP(+) = 4-phospho-L-aspartate + NADPH + H(+) [RHEA:24284]
Step 3 of 5: homoserine dehydrogenase (EC 1.1.1.3). Genes: EC912_10798 (A0A4R3YJJ3), EC912_10243 (A0A4R3YT77)
  L-homoserine + NAD(+) = L-aspartate 4-semialdehyde + NADH + H(+) [RHEA:15757]
  L-homoserine + NADP(+) = L-aspartate 4-semialdehyde + NADPH + H(+) [RHEA:15761]
Step 4 of 5: homoserine kinase (EC 2.7.1.39). Genes: thrB (EC912_10799, A0A4R3YJQ7)
  L-homoserine + ATP = O-phospho-L-homoserine + ADP + H(+) [RHEA:13985]

Not placed at a step:
Other members. Genes: EC912_104223 (A0A4R3YNW9)

Pathway: L-threonine biosynthesis (amino-acid biosynthesis) in Luteibacter rhizovicinus.
